Gluconeogenesis in Delphinapterus leucas

Class: Carbohydrate biosynthesis. Proteins placed by automatic annotation (unreviewed entries).

Member: phosphoenolpyruvate carboxykinase (GTP) (EC 4.1.1.32). Genes: PCK2 (A0A2Y9LIF0), PCK1 (A0A2Y9Q2C9)
  oxaloacetate + GTP = phosphoenolpyruvate + GDP + CO2 [RHEA:10388]
  L-seryl-[protein] + GTP = O-phospho-L-seryl-[protein] + GDP + H(+) [RHEA:64020]
Member: fructose-bisphosphatase (EC 3.1.3.11). Genes: FBP1 (A0A2Y9LXX9), FBP2 (A0A2Y9LYV8)
  beta-D-fructose 1,6-bisphosphate + H2O = beta-D-fructose 6-phosphate + phosphate [RHEA:11064]
Member: glucose-6-phosphatase (EC 3.1.3.9). Genes: G6PC (A0A2Y9LVU4), G6PC2 (A0A2Y9MVI0)
  D-glucose 6-phosphate + H2O = D-glucose + phosphate [RHEA:16689]
Member: triose-phosphate isomerase (EC 5.3.1.1); methylglyoxal synthase (EC 4.2.3.3). Genes: TPI1 (A0A2Y9NE09)
  D-glyceraldehyde 3-phosphate = dihydroxyacetone phosphate [RHEA:18585]
  dihydroxyacetone phosphate = methylglyoxal + phosphate [RHEA:17937]
Member: pyruvate carboxylase (EC 6.4.1.1). Genes: PC (A0A2Y9PJC3)
  hydrogencarbonate + pyruvate + ATP = oxaloacetate + ADP + phosphate + H(+) [RHEA:20844]
Other members. Genes: G6PC3 (A0A2Y9MEU5)
